L-homocysteine biosynthesis in Agromyces ramosus

Class: Amino-acid biosynthesis. Proteins placed by automatic annotation (unreviewed entries).

Sub-pathway: L-homocysteine from S-adenosyl-L-homocysteine
Step 1 of 1: adenosylhomocysteinase (EC 3.13.2.1). Genes: ahcY (EV187_0314, A0A4Q7MM93)
  S-adenosyl-L-homocysteine + H2O = L-homocysteine + adenosine [RHEA:21708]
